Pathway: Protein export - Mammaliicoccus fleurettii
KEGG pathway sff03060
Organism: Mammaliicoccus fleurettii (Prokaryotes > Bacteria > Bacilli > Mammaliicoccus)
Genes are placed on KEGG's reference pathway by orthology. The organism may not use every step.
Class: Genetic Information Processing > Folding, sorting and degradation

[Genes]
  secY (FOB90_04675): preprotein translocase subunit SecY [K03076]
  secE (FOB90_08885): preprotein translocase subunit SecE [K03073]
  secG (FOB90_10165): preprotein translocase subunit SecG [K03075]
  FOB90_02155: protein translocase subunit SecDF [K12257]
  yajC (FOB90_02160): preprotein translocase subunit YajC [K03210]
  yidC (FOB90_04105): membrane protein insertase YidC [K03217]
  yidC (FOB90_07390): membrane protein insertase YidC [K03217]
  secA2 (FOB90_06555): accessory Sec system translocase SecA2 [K03070; EC 7.4.2.8]
  secA (FOB90_10030): preprotein translocase subunit SecA [K03070; EC 7.4.2.8]
  FOB90_11885: signal recognition particle protein [K03106; EC 3.6.5.4]
  ffs (FOB90_08455): signal recognition particle sRNA large type [K01983]
  ftsY (FOB90_11875): signal recognition particle-docking protein FtsY [K03110]
  lepB (FOB90_05500): signal peptidase I [K03100; EC 3.4.21.89]
  lepB (FOB90_10550): signal peptidase I [K03100; EC 3.4.21.89]
  lepB (FOB90_10555): signal peptidase I [K03100; EC 3.4.21.89]
  FOB90_11660: lipoprotein signal peptidase [K03101; EC 3.4.23.36]
